Organism: Natranaerovirga pectinivora. Proteins placed by automatic annotation (unreviewed entries).

Sub-pathway: D-glyceraldehyde 3-phosphate and acetaldehyde from 2-deoxy-alpha-D-ribose 1-phosphate
Step 2 of 2: deoxyribose-phosphate aldolase (EC 4.1.2.4). Genes: deoC (EDC18_10672, A0A4R3MJP5)
  2-deoxy-D-ribose 5-phosphate = D-glyceraldehyde 3-phosphate + acetaldehyde [RHEA:12821]

Pathway: 2-deoxy-D-ribose 1-phosphate degradation (carbohydrate degradation) in Natranaerovirga pectinivora.
